L-homocysteine biosynthesis in Rhodoferax koreensis

Class: Amino-acid biosynthesis. Proteins placed by automatic annotation (unreviewed entries).

Sub-pathway: L-homocysteine from S-adenosyl-L-homocysteine
Step 1 of 1: adenosylhomocysteinase (EC 3.13.2.1). Genes: ahcY (RD110_23110, A0A1P8K146)
  S-adenosyl-L-homocysteine + H2O = L-homocysteine + adenosine [RHEA:21708]
